One subsystem of EMBL GEMs Alteribacillus bidgolensis P4B CCM 7963 CECT 7998 DSM 25260 IBRC M 10614 KCTC 13821, a genome-scale metabolic model of Alteribacillus bidgolensis P4B CCM 7963 CECT 7998 DSM 25260 IBRC M 10614 KCTC 13821: 7 reactions and 13 genes.
The model file names no subsystems; reactions are grouped by the subsystem or pathway that their identifiers have in BiGG, VMH, KEGG or MetaCyc, so a group may be only a fragment of its pathway.

reaction | equation | compartment | EC | gene rule | PMID
Acetyl CoA C acyltransferase  decanoyl CoA | Acetyl-CoA + Decanoyl CoA <=> 3-Oxododecanoyl-CoA + CoA | cytosol | 2.3.1.16 | WP_091581294.1 | -
Acetyl CoA C acyltransferase  dodecanoyl CoA | Acetyl-CoA + Dodecanoyl CoA n C120CoA <=> 3-Oxotetradecanoyl-CoA + CoA | cytosol | - | WP_091581294.1 | -
Acyl CoA dehydrogenase  2 methylbutnoyl CoA | O2 + 2 2-Methylbutanoyl-CoA => 2 H2O + 2 Trans-2-Methylbut-2-enoyl-CoA | cytosol | 1.3.99.2 | WP_091581298.1 or WP_091584586.1 or WP_091586898.1 | -
Acyl CoA dehydrogenase  decanoyl CoA | NAD+ + Decanoyl CoA <=> Trans-Dec-2-enoyl-CoA + H+ + NADH | cytosol | 1.1.1, 1.3.99.3 | WP_091586531.1 or WP_091586533.1 | -
Acyl CoA dehydrogenase  dodecanoyl CoA | NAD+ + Dodecanoyl CoA n C120CoA <=> H+ + NADH + Trans Dodec 2 enoyl CoA | cytosol | - | WP_091586531.1 or WP_091586533.1 | -
3 hydroxyacyl CoA dehydrogenase | NAD+ + 3-Hydroxy-2-methylpropanoate => H+ + NADH + S Methylmalonate semialdehyde | cytosol | - | WP_091581291.1 | -
B-ketoacyl synthetase (n-C14:0) | Acetyl-CoA + 17 H+ + 6 Malonyl-CoA + 12 NADPH => 6 CO2 + 7 CoA + 5 H2O + 12 NADP+ + Tetradecanoate (n-C14:0) | cytosol | 2.3.1.41 | WP_091582982.1 and WP_091582984.1 and WP_091584926.1 and WP_091586209.1 and WP_091586641.1 and WP_091587013.1 | -

Genes: WP_091581294.1, WP_091581298.1, WP_091584586.1, WP_091586898.1, WP_091586531.1, WP_091586533.1, WP_091581291.1, WP_091582982.1, WP_091582984.1, WP_091584926.1, WP_091586209.1, WP_091586641.1, WP_091587013.1

Subsystem: Lipids